Complement component C7 (Complement component C6, C6, UniProt Q811M5)

Organism: Rattus norvegicus

Function
Constituent of the membrane attack complex (MAC) that plays a key role in the innate and adaptive immune response by forming pores in the plasma membrane of target cells.

Reactions it takes part in
[C2a,C3b,C4b,C5b convertase:Complement component C6] + Complement component C7 => C5,C6,C7 convertase + C2a,C3b,C4b Convertase

Regulation
Complement component C7 activates (+) Complement C5b
[Properdin:Complement C5b:Complement factor B-b:Complement C3b:Complement component C6] activates (+) [Complement C5b:Complement component C6:Complement component C7]
Complement component C7 activates (+) [Complement C5b:Complement component C6:Complement component C7]
[Complement C5b:Complement component C6:Complement component C7] activates (+) [Complement C5b:Complement component C6:Complement component C7:Complement component C8 ]
Complement component C8  activates (+) [Complement C5b:Complement component C6:Complement component C7:Complement component C8 ]
[Complement C5b:Complement component C6:Complement component C7:Complement component C8 ] activates (+) [Complement C5b:Complement component C6:Complement component C7:Complement component C8 :Complement component C9]
Complement component C9 activates (+) [Complement C5b:Complement component C6:Complement component C7:Complement component C8 :Complement component C9]